Organism: Saccharomonospora amisosensis. Proteins placed by automatic annotation (unreviewed entries).

Sub-pathway: NH(3) and pyruvate from L-alanine
Step 1 of 1: alanine dehydrogenase (EC 1.4.1.1). Genes: FHU38_001143 (A0A7X5UNA9)
  L-alanine + NAD(+) + H2O = pyruvate + NH4(+) + NADH + H(+) [RHEA:18405]

Pathway: L-alanine degradation via dehydrogenase pathway (amino-acid degradation) in Saccharomonospora amisosensis.
